A KEGG organism pathway
Organism: Microbacterium schleiferi (Prokaryotes > Bacteria > Actinomycetota > Microbacterium)
The steps and any description are KEGG's general ones. This genome's genes are matched to them by orthology.

## Reactions
  Androstenedione => Androsta-1,4-diene-3,17-dione. Androstenedione + Acceptor <=> Androsta-1,4-diene-3,17-dione + Reduced acceptor (R09884, EC 1.3.99.4). Catalysed by 3-oxosteroid 1-dehydrogenase: IT882_05835.
  3-Hydroxy-9,10-secoandrosta-1,3,5(10)-triene-9,17-dione => 3,4-Dihydroxy-9,10-secoandrosta-1,3,5(10)-triene-9,17-dione. 3-Hydroxy-9,10-secoandrosta-1,3,5(10)-triene-9,17-dione + Reduced FMN + Oxygen <=> 3,4-Dihydroxy-9,10-secoandrosta-1,3,5(10)-triene-9,17-dione + FMN + H2O (R09819, EC 1.14.14.12). Catalysed by 3-hydroxy-9,10-secoandrosta-1,3,5(10)-triene-9,17-dione monooxygenase: IT882_15740.

Name of this pathway: Steroid degradation - Microbacterium schleiferi
KEGG pathway msf00984
Class: Metabolism > Xenobiotics biodegradation and metabolism
